Valine, leucine and isoleucine degradation - Lysinibacillus capsici
KEGG pathway lcap00280
Organism: Lysinibacillus capsici (Prokaryotes > Bacteria > Bacilli > Lysinibacillus)
Projected from a reference pathway through KEGG orthologs, so not all of it need apply to this organism.
Class: Metabolism > Amino acid metabolism

## Leucine degradation, leucine => acetoacetate + acetyl-CoA (module M00036, partly present)
1) L-Leucine <=> 4-Methyl-2-oxopentanoate. Reaction R01090. No gene is listed for this step.
2) 4-Methyl-2-oxopentanoate + Enzyme N6-(lipoyl)lysine => [Dihydrolipoyllysine-residue (2-methylpropanoyl)transferase] S-(3-methylbutanoyl)dihydrolipoyllysine. 4-Methyl-2-oxopentanoate + Thiamin diphosphate <=> 3-Methyl-1-hydroxybutyl-ThPP + CO2 (R07601, EC 1.2.4.4). Catalysed by 2-oxoisovalerate dehydrogenase E1 component subunit alpha: ICJ70_09610; 2-oxoisovalerate dehydrogenase E1 component subunit beta: ICJ70_09615. Then: 3-Methyl-1-hydroxybutyl-ThPP + Enzyme N6-(lipoyl)lysine <=> [Dihydrolipoyllysine-residue (2-methylpropanoyl)transferase] S-(3-methylbutanoyl)dihydrolipoyllysine + Thiamin diphosphate (R07602, EC 1.2.4.4). Catalysed by 2-oxoisovalerate dehydrogenase E1 component subunit alpha: ICJ70_09610; 2-oxoisovalerate dehydrogenase E1 component subunit beta: ICJ70_09615.
3) [Dihydrolipoyllysine-residue (2-methylpropanoyl)transferase] S-(3-methylbutanoyl)dihydrolipoyllysine => 3-Methylbutanoyl-CoA + Enzyme N6-(dihydrolipoyl)lysine. 3-Methylbutanoyl-CoA + Enzyme N6-(dihydrolipoyl)lysine <=> CoA + [Dihydrolipoyllysine-residue (2-methylpropanoyl)transferase] S-(3-methylbutanoyl)dihydrolipoyllysine (R04097, EC 2.3.1.168). Catalysed by 2-oxoisovalerate dehydrogenase E2 component (dihydrolipoyl transacylase): ICJ70_09620.
4) Enzyme N6-(dihydrolipoyl)lysine => Enzyme N6-(lipoyl)lysine. Enzyme N6-(dihydrolipoyl)lysine + NAD+ <=> Enzyme N6-(lipoyl)lysine + NADH + H+ (R07618, EC 1.8.1.4). Catalysed by dihydrolipoyl dehydrogenase: lpdA (ICJ70_09605), lpdA (ICJ70_13910), lpdA (ICJ70_20130), lpdA (ICJ70_20545).
5) From the product of step 3: 3-Methylbutanoyl-CoA => 3-Methylcrotonyl-CoA. 3-Methylbutanoyl-CoA + FAD <=> 3-Methylcrotonyl-CoA + FADH2 (R04095, EC 1.3.8.7). Catalysed by acyl-CoA dehydrogenase: ICJ70_10990, ICJ70_22500.
6) 3-Methylcrotonyl-CoA => 3-Methylglutaconyl-CoA. Reaction R04138. No gene is listed for this step.
7) 3-Methylglutaconyl-CoA <=> (S)-3-Hydroxy-3-methylglutaryl-CoA. Reaction R02085. No gene is listed for this step.
8) (S)-3-Hydroxy-3-methylglutaryl-CoA => Acetoacetate. (S)-3-Hydroxy-3-methylglutaryl-CoA <=> Acetyl-CoA + Acetoacetate (R01360, EC 4.1.3.4). Catalysed by hydroxymethylglutaryl-CoA lyase: ICJ70_05435, ICJ70_22280.

## Propanoyl-CoA metabolism, propanoyl-CoA => succinyl-CoA (module M00741, partly present)
1) Propanoyl-CoA => (S)-Methylmalonyl-CoA. ATP + Propanoyl-CoA + HCO3- <=> ADP + Orthophosphate + (S)-Methylmalonyl-CoA (R01859, EC 6.4.1.3). Catalysed by propionyl-CoA carboxylase beta subunit: ICJ70_09660.
2) (S)-Methylmalonyl-CoA <=> (R)-Methylmalonyl-CoA. (R)-Methylmalonyl-CoA <=> (S)-Methylmalonyl-CoA (R02765, EC 5.1.99.1). Catalysed by methylmalonyl-CoA/ethylmalonyl-CoA epimerase: mce (ICJ70_09655).
3) (R)-Methylmalonyl-CoA <=> Succinyl-CoA (R00833, EC 5.4.99.2). Catalysed by methylmalonyl-CoA mutase: ICJ70_09625, scpA (ICJ70_09630).

## Further reactions
  L-Leucine <=> 4-Methyl-2-oxopentanoate. L-Leucine + H2O + NAD+ <=> 4-Methyl-2-oxopentanoate + Ammonia + NADH + H+ (R01088, EC 1.4.1.9). Catalysed by leucine dehydrogenase: ICJ70_09600.
  3-Methyl-2-oxobutanoic acid + Thiamin diphosphate => 2-Methyl-1-hydroxypropyl-ThPP. 3-Methyl-2-oxobutanoic acid + Thiamin diphosphate <=> 2-Methyl-1-hydroxypropyl-ThPP + CO2 (R07599, EC 1.2.4.4). Catalysed by 2-oxoisovalerate dehydrogenase E1 component subunit alpha: ICJ70_09610; 2-oxoisovalerate dehydrogenase E1 component subunit beta: ICJ70_09615.
  2-Methyl-1-hydroxypropyl-ThPP + Enzyme N6-(lipoyl)lysine <=> [Dihydrolipoyllysine-residue (2-methylpropanoyl)transferase] S-(2-methylpropanoyl)dihydrolipoyllysine + Thiamin diphosphate (R07600, EC 1.2.4.4). Catalysed by 2-oxoisovalerate dehydrogenase E1 component subunit alpha: ICJ70_09610; 2-oxoisovalerate dehydrogenase E1 component subunit beta: ICJ70_09615.
  (S)-3-Methyl-2-oxopentanoic acid + Thiamin diphosphate => 2-Methyl-1-hydroxybutyl-ThPP. (S)-3-Methyl-2-oxopentanoic acid + Thiamin diphosphate <=> 2-Methyl-1-hydroxybutyl-ThPP + CO2 (R07603, EC 1.2.4.4). Catalysed by 2-oxoisovalerate dehydrogenase E1 component subunit alpha: ICJ70_09610; 2-oxoisovalerate dehydrogenase E1 component subunit beta: ICJ70_09615.
  Enzyme N6-(lipoyl)lysine + 2-Methyl-1-hydroxybutyl-ThPP => [Dihydrolipoyllysine-residue (2-methylpropanoyl)transferase] S-(2-methylbutanoyl)dihydrolipoyllysine + Thiamin diphosphate. 2-Methyl-1-hydroxybutyl-ThPP + Enzyme N6-(lipoyl)lysine <=> [Dihydrolipoyllysine-residue (2-methylpropanoyl)transferase] S-(2-methylbutanoyl)dihydrolipoyllysine + Thiamin diphosphate (R07604, EC 1.2.4.4). Catalysed by 2-oxoisovalerate dehydrogenase E1 component subunit alpha: ICJ70_09610; 2-oxoisovalerate dehydrogenase E1 component subunit beta: ICJ70_09615.
  [Dihydrolipoyllysine-residue (2-methylpropanoyl)transferase] S-(2-methylbutanoyl)dihydrolipoyllysine => (S)-2-Methylbutanoyl-CoA + Enzyme N6-(dihydrolipoyl)lysine. (S)-2-Methylbutanoyl-CoA + Enzyme N6-(dihydrolipoyl)lysine <=> CoA + [Dihydrolipoyllysine-residue (2-methylpropanoyl)transferase] S-(2-methylbutanoyl)dihydrolipoyllysine (R03174, EC 2.3.1.168). Catalysed by 2-oxoisovalerate dehydrogenase E2 component (dihydrolipoyl transacylase): ICJ70_09620.
  (S)-2-Methylbutanoyl-CoA => 2-Methylbut-2-enoyl-CoA. (S)-2-Methylbutanoyl-CoA + Acceptor <=> 2-Methylbut-2-enoyl-CoA + Reduced acceptor (R03172, EC 1.3.8.1, 1.3.8.7). Catalysed by butyryl-CoA dehydrogenase: ICJ70_21615; acyl-CoA dehydrogenase: ICJ70_10990, ICJ70_22500.
  2-Methylacetoacetyl-CoA => Propanoyl-CoA + Acetyl-CoA. Propanoyl-CoA + Acetyl-CoA <=> CoA + 2-Methylacetoacetyl-CoA (R00927, EC 2.3.1.16). Catalysed by acetyl-CoA acyltransferase: ICJ70_05665, ICJ70_17340.
  Acetyl-CoA <=> Acetoacetyl-CoA. 2 Acetyl-CoA <=> CoA + Acetoacetyl-CoA (R00238, EC 2.3.1.16, 2.3.1.9). Catalysed by acetyl-CoA C-acetyltransferase: ICJ70_05210, ICJ70_18325, ICJ70_21630; acetyl-CoA acyltransferase: ICJ70_05665, ICJ70_17340.
  [Dihydrolipoyllysine-residue (2-methylpropanoyl)transferase] S-(2-methylpropanoyl)dihydrolipoyllysine => 2-Methylpropanoyl-CoA + Enzyme N6-(dihydrolipoyl)lysine. 2-Methylpropanoyl-CoA + Enzyme N6-(dihydrolipoyl)lysine <=> CoA + [Dihydrolipoyllysine-residue (2-methylpropanoyl)transferase] S-(2-methylpropanoyl)dihydrolipoyllysine (R02662, EC 2.3.1.168). Catalysed by 2-oxoisovalerate dehydrogenase E2 component (dihydrolipoyl transacylase): ICJ70_09620.
  2-Methylpropanoyl-CoA => 2-Methylprop-2-enoyl-CoA. 2-Methylpropanoyl-CoA + Acceptor <=> 2-Methylprop-2-enoyl-CoA + Reduced acceptor (R02661, EC 1.3.8.1, 1.3.8.7). Catalysed by butyryl-CoA dehydrogenase: ICJ70_21615; acyl-CoA dehydrogenase: ICJ70_10990, ICJ70_22500.
  (S)-3-Hydroxyisobutyrate <=> (S)-Methylmalonate semialdehyde. (S)-3-Hydroxyisobutyrate + NAD+ <=> (S)-Methylmalonate semialdehyde + NADH + H+ (R05066, EC 1.1.1.31). Catalysed by 3-hydroxyisobutyrate dehydrogenase: ICJ70_20410.
  (S)-Methylmalonate semialdehyde => Methylmalonate. (S)-Methylmalonate semialdehyde + NAD+ + H2O <=> Methylmalonate + NADH + H+ (R03869, EC 1.2.1.3). Catalysed by aldehyde dehydrogenase (NAD+): ICJ70_03310, ICJ70_16290, ICJ70_20530.
  Acetoacetate <=> Acetoacetyl-CoA. Succinyl-CoA + Acetoacetate <=> Succinate + Acetoacetyl-CoA (R00410, EC 2.8.3.5). Catalysed by 3-oxoacid CoA-transferase subunit A: ICJ70_22740; 3-oxoacid CoA-transferase subunit B: ICJ70_22735.
  L-Valine <=> 3-Methyl-2-oxobutanoic acid. L-Valine + H2O + NAD+ <=> 3-Methyl-2-oxobutanoic acid + Ammonia + NADH + H+ (R01434, EC 1.4.1.9). Catalysed by leucine dehydrogenase: ICJ70_09600.
  2-Methyl-3-oxopropanoate => Propanoyl-CoA. 2-Methyl-3-oxopropanoate + CoA + NAD+ <=> Propanoyl-CoA + CO2 + NADH + H+ (R00922, EC 1.2.1.27). Catalysed by malonate-semialdehyde dehydrogenase (acetylating) / methylmalonate-semialdehyde dehydrogenase: ICJ70_17140, ICJ70_20405, ICJ70_22090.
  L-3-Aminoisobutanoate <=> (S)-Methylmalonate semialdehyde. L-3-Aminoisobutanoate + 2-Oxoglutarate <=> (S)-Methylmalonate semialdehyde + L-Glutamate (R04188, EC 2.6.1.22). Catalysed by 4-aminobutyrate aminotransferase / (S)-3-amino-2-methylpropionate transaminase / 5-aminovalerate transaminase: gabT (ICJ70_07660).
